Isopentenyl diphosphate biosynthesis via mevalonate pathway in Penicillium ucsense

Class: Isoprenoid biosynthesis. Proteins placed by automatic annotation (unreviewed entries).

Sub-pathway: isopentenyl diphosphate from (R)-mevalonate
Step 1 of 3: mevalonate kinase (EC 2.7.1.36). Genes: PECM_003020 (A0A8J8WIZ4)
  (R)-mevalonate + ATP = (R)-5-phosphomevalonate + ADP + H(+) [RHEA:17065]
Step 2 of 3: phosphomevalonate kinase (EC 2.7.4.2). Genes: PECM_001871 (A0A8J8W5X4)
  (R)-5-phosphomevalonate + ATP = (R)-5-diphosphomevalonate + ADP [RHEA:16341]
Step 3 of 3: diphosphomevalonate decarboxylase (EC 4.1.1.33). Genes: PECM_001540 (A0A8J8VZ71)
  (R)-5-diphosphomevalonate + ATP = isopentenyl diphosphate + ADP + CO2 + phosphate [RHEA:23732]
